Organism: Homo sapiens

Components:
IGF2 (Insulin-like growth factor 2, UniProt P01344)
IGFBP2 (Insulin-like growth factor-binding protein 2, UniProt P18065)
IGFBP4 (Insulin-like growth factor-binding protein 4, UniProt P22692)

hu.MAP: huMAP3_08066.1
Evidence: machine learning method evidence used in automatic assertion (ECO:0008004)

Complex: Predicted complex IGF2-IGFBP2-IGFBP4
Complex Portal accession: CPX-12420